# Cyanoamino acid metabolism - Streptococcus equi subsp. zooepidemicus H70
KEGG pathway seq00460
Organism: Streptococcus equi subsp. zooepidemicus H70 (Prokaryotes > Bacteria > Bacilli > Streptococcus)
Genes are placed on KEGG's reference pathway by orthology. The organism may not use every step.
Class: Metabolism > Metabolism of other amino acids

Reactions:
- L-Aspartate => L-Asparagine. ATP + L-Aspartate + Ammonia <=> AMP + Diphosphate + L-Asparagine (R00483, EC 6.3.1.1). Catalysed by aspartate--ammonia ligase: SZO_14180.
- L-Asparagine => L-Aspartate. L-Asparagine + H2O <=> L-Aspartate + Ammonia (R00485, EC 3.5.1.1). Catalysed by L-asparaginase: SZO_15960.
- Glycine <=> L-Serine. 5,10-Methylenetetrahydrofolate + Glycine + H2O <=> Tetrahydrofolate + L-Serine (R00945, EC 2.1.2.1). Catalysed by glycine hydroxymethyltransferase: SZO_09380.

Compounds on the reference map, across all species:
Ammonia; Glycine; L-Aspartate; L-Serine; L-Phenylalanine; L-Tyrosine; L-Cysteine; L-Asparagine; L-Valine; Glutamate; L-Isoleucine; Formamide; Mandelonitrile; Prunasin; Hydrogen cyanide; Alanine; Linamarin; 3-Cyano-L-alanine; Acetone cyanohydrin; N-Hydroxy-L-tyrosine; (E)-2-Methylpropanal oxime; (S)-4-Hydroxymandelonitrile; (E)-4-Hydroxyphenylacetaldoxime; Dhurrin; 3-Aminopropiononitrile; gamma-Glutamyl-beta-cyanoalanine; alpha-Aminopropiononitrile; gamma-Amino-gamma-cyanobutanoate; gamma-Glutamyl-beta-aminopropiononitrile; Amygdalin; Lotaustralin; N,N-Dihydroxy-L-tyrosine; Phenylacetonitrile; (Z)-Phenylacetaldehyde oxime; (2R)-2-Hydroxy-2-methylbutanenitrile; (E)-2-Methylbutanal oxime; N-Hydroxy-L-phenylalanine; (E)-Phenylacetaldoxime; N,N-Dihydroxy-L-phenylalanine; N-Hydroxy-L-isoleucine; N,N-Dihydroxy-L-isoleucine; (Z)-2-Methylbutanal oxime; N-Hydroxy-L-valine; N,N-Dihydroxy-L-valine; (Z)-2-Methylpropanal oxime

Related pathways:
- Alanine, aspartate and glutamate metabolism; Glycine, serine and threonine metabolism; Cysteine and methionine metabolism; Valine, leucine and isoleucine biosynthesis; Selenocompound metabolism; D-Amino acid metabolism; Glutathione metabolism; Nitrogen metabolism
